Organism: Sporormia fimetaria CBS 119925. Proteins placed by automatic annotation (unreviewed entries).

Other members. Genes: M011DRAFT_495219 (A0A6A6V7K5)

Pathway: 7,8-dihydroneopterin triphosphate biosynthesis (cofactor biosynthesis) in Sporormia fimetaria CBS 119925.
